# Protein biosynthesis > ribosome biogenesis > rRNA biosynthesis > post-transcriptional rRNA modification

Organism: Saccharum spontaneum
Source: MapMan bin assignment (PLAZA 5.0)

Protein biosynthesis > ribosome biogenesis > rRNA biosynthesis > post-transcriptional rRNA modification > methylation (34):
Sspon.01G0002060-1A, Sspon.01G0002060-2B, Sspon.01G0002060-3C, Sspon.01G0002060-4D, Sspon.01G0006430-1A, Sspon.01G0006430-2B, Sspon.01G0006430-3C, Sspon.01G0006430-4D, Sspon.01G0009770-1A, Sspon.01G0009770-2B, Sspon.01G0009770-3D, Sspon.01G0009840-1A, Sspon.01G0009840-2C, Sspon.01G0009840-3D, Sspon.02G0006830-1A, Sspon.03G0000280-1A, Sspon.03G0000280-1P, Sspon.03G0000280-2B, Sspon.03G0000280-2P, Sspon.03G0000280-3C, Sspon.03G0000280-4D, Sspon.03G0030080-1B, Sspon.03G0030080-1P, Sspon.03G0030080-2C, Sspon.04G0001240-2D,
Sspon.04G0001260-1A, Sspon.04G0001260-2B, Sspon.04G0001260-3D, Sspon.04G0016500-1A, Sspon.04G0016500-2B, Sspon.04G0016500-3C, Sspon.04G0019890-1A, Sspon.04G0019890-2B, Sspon.04G0019890-3C

Protein biosynthesis > ribosome biogenesis > rRNA biosynthesis > post-transcriptional rRNA modification > pseudouridylation (23):
Sspon.04G0008300-2B, Sspon.06G0015890-2B, Sspon.01G0003050-2B, Sspon.02G0002550-2P, Sspon.01G0003050-4D, Sspon.07G0004640-1A, Sspon.06G0015890-4D, Sspon.01G0003050-1A, Sspon.07G0004640-2B, Sspon.05G0039090-1D, Sspon.02G0002550-1P, Sspon.07G0004640-3C, Sspon.03G0017410-2B, Sspon.04G0032280-2D, Sspon.05G0003410-1A, Sspon.02G0002550-1A, Sspon.03G0017410-1A, Sspon.05G0003410-2D, Sspon.04G0032280-1C, Sspon.06G0015890-3C, Sspon.06G0015890-1A, Sspon.02G0002550-2C, Sspon.01G0003050-3C

Identifier: 17.1.1.2
Parent bin: Protein biosynthesis > ribosome biogenesis > rRNA biosynthesis
Child terms with annotated genes: Protein biosynthesis > ribosome biogenesis > rRNA biosynthesis > post-transcriptional rRNA modification > methylation (34); Protein biosynthesis > ribosome biogenesis > rRNA biosynthesis > post-transcriptional rRNA modification > pseudouridylation (23)
